Glycolysis / Gluconeogenesis - Bartonella australis
KEGG pathway baus00010
Organism: Bartonella australis (Prokaryotes > Bacteria > Alphaproteobacteria > Bartonella)
The steps and any description are KEGG's general ones. This genome's genes are matched to them by orthology.
Class: Metabolism > Carbohydrate metabolism

[Glycolysis, core module involving three-carbon compounds (module M00002, complete in this genome)]
1. Glycerone phosphate <=> D-Glyceraldehyde 3-phosphate. D-Glyceraldehyde 3-phosphate <=> Glycerone phosphate (R01015, EC 5.3.1.1). Catalysed by triosephosphate isomerase (TIM): tpiA (BAnh1_04920).
2. D-Glyceraldehyde 3-phosphate <=> 3-Phospho-D-glyceroyl phosphate. D-Glyceraldehyde 3-phosphate + Orthophosphate + NAD+ <=> 3-Phospho-D-glyceroyl phosphate + NADH + H+ (R01061, EC 1.2.1.12). Catalysed by glyceraldehyde 3-phosphate dehydrogenase (phosphorylating): gapA (BAnh1_11550).
3. 3-Phospho-D-glyceroyl phosphate <=> 3-Phospho-D-glycerate. ATP + 3-Phospho-D-glycerate <=> ADP + 3-Phospho-D-glyceroyl phosphate (R01512, EC 2.7.2.3). Catalysed by phosphoglycerate kinase: pgk (BAnh1_11540).
4. 3-Phospho-D-glycerate <=> 2-Phospho-D-glycerate. 2-Phospho-D-glycerate <=> 3-Phospho-D-glycerate (R01518, EC 5.4.2.11). Catalysed by 2,3-bisphosphoglycerate-dependent phosphoglycerate mutase: gpmA (BAnh1_09330).
5. 2-Phospho-D-glycerate <=> Phosphoenolpyruvate. 2-Phospho-D-glycerate <=> Phosphoenolpyruvate + H2O (R00658, EC 4.2.1.11). Catalysed by enolase 1/2/3: eno (BAnh1_04960).
6. Phosphoenolpyruvate => Pyruvate. ATP + Pyruvate <=> ADP + Phosphoenolpyruvate (R00200, EC 2.7.1.40). Catalysed by pyruvate kinase: pyk (BAnh1_11590).

[Pyruvate oxidation, pyruvate => acetyl-CoA (module M00307, complete in this genome)]
1. Pyruvate + Thiamin diphosphate => 2-(alpha-Hydroxyethyl)thiamine diphosphate. Pyruvate + Thiamin diphosphate <=> 2-(alpha-Hydroxyethyl)thiamine diphosphate + CO2 (R00014, EC 1.2.4.1). Catalysed by pyruvate dehydrogenase E1 component subunit alpha: pdhA (BAnh1_05000); pyruvate dehydrogenase E1 component subunit beta: pdhB (BAnh1_05010).
2. 2-(alpha-Hydroxyethyl)thiamine diphosphate + Enzyme N6-(lipoyl)lysine <=> [Dihydrolipoyllysine-residue acetyltransferase] S-acetyldihydrolipoyllysine + Thiamin diphosphate (R03270, EC 1.2.4.1). Catalysed by pyruvate dehydrogenase E1 component subunit alpha: pdhA; pyruvate dehydrogenase E1 component subunit beta: pdhB.
3. [Dihydrolipoyllysine-residue acetyltransferase] S-acetyldihydrolipoyllysine <=> Acetyl-CoA + Enzyme N6-(dihydrolipoyl)lysine. Acetyl-CoA + Enzyme N6-(dihydrolipoyl)lysine <=> CoA + [Dihydrolipoyllysine-residue acetyltransferase] S-acetyldihydrolipoyllysine (R02569, EC 2.3.1.12). Catalysed by pyruvate dehydrogenase E2 component (dihydrolipoyllysine-residue acetyltransferase): pdhC (BAnh1_05020).
* Alternative to steps 1-3: Pyruvate => Acetyl-CoA. Pyruvate + CoA + NAD+ <=> Acetyl-CoA + CO2 + NADH + H+ (R00209, EC 1.2.1.104). Catalysed by pyruvate dehydrogenase E1 component subunit alpha: pdhA; pyruvate dehydrogenase E1 component subunit beta: pdhB; dihydrolipoyl dehydrogenase: pdhD1 (BAnh1_05030), pdhD2 (BAnh1_12730); pyruvate dehydrogenase E2 component (dihydrolipoyllysine-residue acetyltransferase): pdhC.
4. Enzyme N6-(dihydrolipoyl)lysine <=> Enzyme N6-(lipoyl)lysine. Enzyme N6-(dihydrolipoyl)lysine + NAD+ <=> Enzyme N6-(lipoyl)lysine + NADH + H+ (R07618, EC 1.8.1.4). Catalysed by dihydrolipoyl dehydrogenase: pdhD1, pdhD2.

[Gluconeogenesis, oxaloacetate => fructose-6P (module M00003, partly present)]
1. Oxaloacetate => Phosphoenolpyruvate. Reaction R00431 or R00726 or R00341. No gene is listed for this step.
2. Phosphoenolpyruvate <=> 2-Phospho-D-glycerate. Reaction R00658 (eno), as in step 5 of module M00002.
3. 2-Phospho-D-glycerate <=> 3-Phospho-D-glycerate. Reaction R01518 (gpmA), as in step 4 of module M00002.
4. 3-Phospho-D-glycerate <=> 3-Phospho-D-glyceroyl phosphate. Reaction R01512 (pgk), as in step 3 of module M00002.
5. 3-Phospho-D-glyceroyl phosphate <=> D-Glyceraldehyde 3-phosphate. Reaction R01061 (gapA), as in step 2 of module M00002.
6. D-Glyceraldehyde 3-phosphate <=> Glycerone phosphate. Reaction R01015 (tpiA), as in step 1 of module M00002.
7. Glycerone phosphate + D-Glyceraldehyde 3-phosphate <=> D-Fructose 1,6-bisphosphate. D-Fructose 1,6-bisphosphate <=> Glycerone phosphate + D-Glyceraldehyde 3-phosphate (R01068, EC 4.1.2.13). Catalysed by fructose-bisphosphate aldolase, class I: fbaB (BAnh1_11530).
8. D-Fructose 1,6-bisphosphate => D-Fructose 6-phosphate. D-Fructose 1,6-bisphosphate + H2O <=> D-Fructose 6-phosphate + Orthophosphate (R00762, EC 3.1.3.11). Catalysed by fructose-1,6-bisphosphatase II / sedoheptulose-1,7-bisphosphatase: glpX (BAnh1_07380).

[Further reactions]
* Pyruvate <=> Phosphoenolpyruvate. ATP + Pyruvate + Orthophosphate <=> AMP + Phosphoenolpyruvate + Diphosphate (R00206, EC 2.7.9.1). Catalysed by pyruvate, orthophosphate dikinase: ppdK (BAnh1_03780).
* Acetate => Acetyl-CoA. ATP + Acetate + CoA <=> AMP + Diphosphate + Acetyl-CoA (R00235, EC 6.2.1.1). Catalysed by acetyl-CoA synthetase: acs (BAnh1_11850).
* Acetaldehyde <=> Acetate. Acetaldehyde + NAD+ + H2O <=> Acetate + NADH + H+ (R00710, EC 1.2.1.3). Catalysed by aldehyde dehydrogenase (NAD+): aldA (BAnh1_02110).
* D-Glucose 1-phosphate <=> alpha-D-Glucose 6-phosphate (R00959, EC 5.4.2.2). Catalysed by phosphoglucomutase: pgm (BAnh1_10480).

[Modules complete in this genome]
* Glycolysis, core module involving three-carbon compounds (M00002)
* Pyruvate oxidation, pyruvate => acetyl-CoA (M00307)
